Lysine degradation I

Organism: Humulus lupulus
Source: Plant Reactome R-HLH-1119446; GO: L-lysine catabolic process (GO:0019477)

Inferred computationally, by protein orthology, from the curated rice pathway; names of forms and residue numbers follow that pathway's proteins.

Parent pathway: Amino acid catabolism

Steps:

Step 1: Lysine decarboxylase
Reaction: L-Lys => CO2 + cadaverine
Takes place in: cytosol
Catalysed by: adenosinemethionine decarboxylase with lysine decarboxylase activity, lysine decarboxylase activity (EC 4.1.1.18)
Where:
  L-Lys = L-lysinium(1+)
  adenosinemethionine decarboxylase with lysine decarboxylase activity = any of Homologues of adenosinemethionine decarboxylase (LOC_Os04g42090), Homologues of adenosinemethionine decarboxylase (LOC_Os09g25625)
  Homologues of adenosinemethionine decarboxylase (LOC_Os04g42090) = any of HUMLU_hap_005741F_003.g2.t1, HUMLU_hap_000113F_020.g15.t1
  Homologues of adenosinemethionine decarboxylase (LOC_Os09g25625) = any of HUMLU_hap_005741F_003.g2.t1, HUMLU_hap_000113F_020.g15.t1

Participating genes (2): HUMLU_hap_000113F_020.g15.t1, HUMLU_hap_005741F_003.g2.t1